UDP-alpha-D-glucuronate biosynthesis in Halobacillus aidingensis

Class: Nucleotide-sugar biosynthesis. Proteins placed by automatic annotation (unreviewed entries).

Sub-pathway: UDP-alpha-D-glucuronate from UDP-alpha-D-glucose
Step 1 of 1: UDP-glucose 6-dehydrogenase (EC 1.1.1.22). Genes: SAMN05421677_11968 (A0A1H0SY64)
  UDP-alpha-D-glucose + 2 NAD(+) + H2O = UDP-alpha-D-glucuronate + 2 NADH + 3 H(+) [RHEA:23596]
